MapMan bin: Secondary metabolism > phenolics > flavonoid biosynthesis > anthocyanidins
Species: Medicago truncatula
Database: MapMan bin assignment (PLAZA 5.0)
Identifier: 9.2.2.10
Parent bin: Secondary metabolism > phenolics > flavonoid biosynthesis
Child terms with annotated genes: Secondary metabolism > phenolics > flavonoid biosynthesis > anthocyanidins > dihydroflavonol 4-reductase (2); Secondary metabolism > phenolics > flavonoid biosynthesis > anthocyanidins > anthocyanidin synthase (1); Secondary metabolism > phenolics > flavonoid biosynthesis > anthocyanidins > anthocyanidin reductase (1); Secondary metabolism > phenolics > flavonoid biosynthesis > anthocyanidins > leucoanthocyanidin reductase (1)

Secondary metabolism > phenolics > flavonoid biosynthesis > anthocyanidins > dihydroflavonol 4-reductase (2):
- Medtr1g022440
- Medtr1g022445

Secondary metabolism > phenolics > flavonoid biosynthesis > anthocyanidins > anthocyanidin synthase (1):
- Medtr5g011250

Secondary metabolism > phenolics > flavonoid biosynthesis > anthocyanidins > anthocyanidin reductase (1):
Medtr4g092080

Secondary metabolism > phenolics > flavonoid biosynthesis > anthocyanidins > leucoanthocyanidin reductase (1):
Medtr1g093720
